# Sulfur metabolism - Hymenobacter sediminicola
KEGG pathway hsk00920
Organism: Hymenobacter sediminicola (Prokaryotes > Bacteria > Bacteroidota > Hymenobacter)
Derived from the reference map by orthology, which does not show that the pathway is active here.
Only part of this genome's gene assignments is listed here.
Class: Metabolism > Energy metabolism

[Cysteine biosynthesis, serine => cysteine (module M00021, complete in this genome)]
1) L-Serine => O-Acetyl-L-serine. L-Serine + Acetyl-CoA <=> O-Acetyl-L-serine + CoA (R00586, EC 2.3.1.30). Catalysed by serine O-acetyltransferase: H4317_15195.
2) O-Acetyl-L-serine + Hydrogen sulfide => L-Cysteine. O-Acetyl-L-serine + Hydrogen sulfide <=> L-Cysteine + Acetate (R00897, EC 2.5.1.47). Catalysed by cysteine synthase: cysK (H4317_15200).

[Further reactions]
  3-(Methylthio)propanoate => 3-(Methylthio)propanoyl-CoA. ATP + 3-(Methylthio)propanoate + CoA <=> AMP + Diphosphate + 3-(Methylthio)propanoyl-CoA (R10820, EC 6.2.1.44). Catalysed by 3-(methylthio)propionyl---CoA ligase: H4317_06140.
  3'-Phosphoadenylyl sulfate => Adenylyl sulfate. 3'-Phosphoadenylyl sulfate + H2O <=> Adenylyl sulfate + Orthophosphate (R00508, EC 3.1.3.7). Catalysed by bifunctional oligoribonuclease and PAP phosphatase NrnA: H4317_16580.
  L-Homoserine => O-Succinyl-L-homoserine. Succinyl-CoA + L-Homoserine <=> CoA + O-Succinyl-L-homoserine (R01777, EC 2.3.1.46). Catalysed by homoserine O-acetyltransferase/O-succinyltransferase: metX (H4317_16940).

[Modules complete in this genome]
  Cysteine biosynthesis, serine => cysteine (M00021)
